Organism: Mucisphaera calidilacus Pan265, genome GCF_007748075.1 (Planctomycetota); 4 of 11 orthologous groups of one pathway present.

- SsnA, Cytosine deaminase (COG0402; EC 3.5.4.1): Pan265_RS03525 (WP_236254642.1, 412 aa)
- Upp, Uracil phosphoribosyltransferase (COG0035; EC 2.4.2.9): Pan265_RS10750 (WP_236254361.1, 211 aa)
- NrdA, Ribonucleotide reductase alpha subunit (COG0209; EC 1.17.4.1): Pan265_RS03245 (WP_145444960.1, 1200 aa)
- URH1, Pyrimidine-specific ribonucleoside hydrolase (COG1957; EC 3.2.2.8): Pan265_RS02000 (WP_236254578.1, 305 aa), Pan265_RS10090 (WP_145446334.1, 299 aa)
Not found in this genome: Cdd (COG0295), PyrR (COG2065), Udk (COG0572), DeoA (COG0213), NrdB (COG0208), Tdk (COG1435), Udp (COG2820)

Pathway or system: Pyrimidine salvage.
